Nitrogen metabolism - Aeromonas rivuli
KEGG pathway ariv00910
Organism: Aeromonas rivuli (Prokaryotes > Bacteria > other Gammaproteobacteria > Aeromonas)
Projected from a reference pathway through KEGG orthologs, so not all of it need apply to this organism.
Class: Metabolism > Energy metabolism

[Dissimilatory nitrate reduction, nitrate => ammonia (module M00530, complete in this genome)]
1. Nitrate => Nitrite. Nitrite + Acceptor + H2O <=> Nitrate + Reduced acceptor (R00798, EC 1.7.99.-). Catalysed by assimilatory nitrate reductase catalytic subunit: KYK33_04875; nitrate reductase (cytochrome): napA (KYK33_13095); nitrate reductase (cytochrome), electron transfer subunit: KYK33_13090. Alternatively: 2 Ferrocytochrome + Nitrate <=> 2 Ferricytochrome + Nitrite + H2O (R03071, EC 1.9.6.1). Catalysed by nitrate reductase (cytochrome): napA.
2. Nitrite => Ammonia. Ammonia + 3 NAD+ + 2 H2O <=> Nitrite + 3 NADH + 3 H+ (R00787, EC 1.7.1.15). Catalysed by nitrite reductase (NADH) large subunit: nirB (KYK33_04905), nirB (KYK33_18990); nitrite reductase (NADH) small subunit: nirD (KYK33_18995).

[Further reactions]
- Carbamoyl phosphate => Carbamate. ATP + Carbamate <=> ADP + Carbamoyl phosphate (R01395, EC 2.7.2.2). Catalysed by carbamate kinase: arcC (KYK33_18865).
- Ammonia => L-Glutamine. ATP + L-Glutamate + Ammonia <=> ADP + Orthophosphate + L-Glutamine (R00253, EC 6.3.1.2). Catalysed by glutamine synthetase: glnA (KYK33_18740), KYK33_19095.
- L-Glutamate <=> Ammonia. L-Glutamate + NAD+ + H2O <=> 2-Oxoglutarate + Ammonia + NADH + H+ (R00243, EC 1.4.1.2). Catalysed by glutamate dehydrogenase: KYK33_10080.
- L-Glutamate <=> Ammonia. L-Glutamate + NADP+ + H2O <=> 2-Oxoglutarate + Ammonia + NADPH + H+ (R00248, EC 1.4.1.13, 1.4.1.4). Catalysed by glutamate dehydrogenase (NADP+): gdhA (KYK33_12900); glutamate synthase (NADPH) large chain: gltB (KYK33_12440); glutamate synthase (NADPH) small chain: KYK33_12445.
- L-Glutamine => L-Glutamate. 2 L-Glutamate + NADP+ <=> L-Glutamine + 2-Oxoglutarate + NADPH + H+ (R00114, EC 1.4.1.13). Catalysed by glutamate synthase (NADPH) large chain: gltB; glutamate synthase (NADPH) small chain: KYK33_12445.
- CO2 => HCO3-. HCO3- + H+ <=> CO2 + H2O (R10092, EC 4.2.1.1). Catalysed by carbonic anhydrase: can (KYK33_01330).
- Hydroxylamine => Ammonia. Ammonia + NAD+ + H2O <=> Hydroxylamine + NADH + H+ (R00143, EC 1.7.99.1). Catalysed by hydroxylamine reductase: hcp (KYK33_06095).
- 2-Nitropropane => Nitrite. Ethylnitronate + Oxygen + Reduced FMN <=> Acetaldehyde + Nitrite + FMN + H2O (R00025, EC 1.13.12.16). Catalysed by nitronate monooxygenase: KYK33_16915.

[Other genes on the map]
- KYK33_04890: ABC transporter substrate-binding protein [K15576]
- KYK33_04895: ABC transporter permease [K15577]
- KYK33_04900: ABC transporter ATP-binding protein [K15578; EC 7.3.2.4]

[Modules complete in this genome]
- Dissimilatory nitrate reduction, nitrate => ammonia (M00530)
